One subsystem of Lelliottia_amnigena_S16_bc16__testmultiplegenomes_RAST_fbamodel_SEED_model (TheMEMOLab/SalmonMicrobialGenomeAtlas_SMGA), a genome-scale metabolic model of Lelliottia amnigena: 3 reactions and 3 genes.
The model file names no subsystems; reactions are grouped by the subsystem or pathway that their identifiers have in BiGG, VMH, KEGG or MetaCyc, so a group may be only a fragment of its pathway.

- ATP + L-Alanine + UDP-MurNAc => ADP + Phosphate + H+ + UDP-N-acetylmuramoyl-L-alanine in the cytosol_0. UDP-N-acetylmuramate:L-alanine ligase (ADP-forming) (EC 6.3.2.8), encoded by Lelliottia_amnigena_S16_bc16__testmultiplegenomes.RAST.CDS.1678.
- ATP + D-Glutamate + UDP-N-acetylmuramoyl-L-alanine => ADP + Phosphate + H+ + UDP-N-acetylmuramoyl-L-alanyl-D-glutamate in the cytosol_0. UDP-N-acetylmuramoyl-L-alanine:D-glutamate ligase(ADP-forming) (EC 6.3.2.9), encoded by Lelliottia_amnigena_S16_bc16__testmultiplegenomes.RAST.CDS.1681.
- L-Glutamate <=> D-Glutamate in the cytosol_0. glutamate racemase (EC 5.1.1.3), encoded by Lelliottia_amnigena_S16_bc16__testmultiplegenomes.RAST.CDS.2549.

Genes: Lelliottia_amnigena_S16_bc16__testmultiplegenomes.RAST.CDS.1678, Lelliottia_amnigena_S16_bc16__testmultiplegenomes.RAST.CDS.1681, Lelliottia_amnigena_S16_bc16__testmultiplegenomes.RAST.CDS.2549

Subsystem: D-Glutamine and D-glutamate metabolism